MapMan bin: Protein biosynthesis > organelle machinery > plastidial ribosome biogenesis > large ribosomal subunit proteome > component uL3c
Species: Marchantia polymorpha
Database: MapMan bin assignment (MapMan store resource 538)
Identifier: 17.6.2.2.3
Parent bin: Protein biosynthesis > organelle machinery > plastidial ribosome biogenesis > large ribosomal subunit proteome

Genes assigned to this bin (1):
- mapoly0005s0275
